Photosynthesis > photophosphorylation > photosystem II > PS-II complex > component PsbTn
Olea europaea, MapMan bin assignment (PLAZA 5.0)

Identifier: 1.1.1.2.10
Parent bin: Photosynthesis > photophosphorylation > photosystem II > PS-II complex

Genes assigned to this bin (2):
- Oeu033136.1
- Oeu063326.1
